FMN biosynthesis in Tetrabaena socialis

Class: Cofactor biosynthesis. Proteins placed by automatic annotation (unreviewed entries).

Other members. Genes: TSOC_006656 (A0A2J8A329)
